ADP-ribosylation pathway, cyclic ribosylation
Chinchilla lanigera, Rat Genome Database Pathway Ontology annotations

Cyclic ADP-ribosylation leads to the formation of second messengers with important roles in calcium signaling.

Identifier: PW:0002583
Parent terms: is a nicotinamide adenine nucleotide utilization pathway
Evidence codes: ISO sequence orthology

Genes annotated directly (2):
- Bst1 (bone marrow stromal cell antigen 1): ISO PMID:23576305
- Cd38 (CD38 molecule): ISO PMID:23576305
